Organism: Digitaria exilis
Source: MapMan bin assignment (PLAZA 5.0)

Type-II (11):
Dexi2A01G0030290, Dexi2B01G0029300, Dexi4A01G0008050, Dexi4A01G0021290, Dexi4B01G0020670, Dexi5A01G0029040, Dexi5A01G0031430, Dexi5B01G0029280, Dexi5B01G0031660, Dexi6A01G0003420, Dexi6B01G0003230

Oxidase (9):
Dexi1A01G0024280, Dexi1B01G0023320, Dexi2A01G0032770, Dexi2B01G0031540, Dexi7A01G0017770, Dexi7A01G0017780, Dexi7B01G0018410, Dexi7B01G0018420, Dexi7B01G0018430

Mitochondrial uncoupling protein (6):
Dexi8B01G0016880, Dexi7B01G0000130, DexiUA01G0004700, Dexi6A01G0010790, Dexi8A01G0018470, Dexi8B01G0016610

MapMan bin: Cellular respiration > oxidative phosphorylation > alternative NAD(P)H dehydrogenase activities
Identifier: 2.4.2
Parent bin: Cellular respiration > oxidative phosphorylation
Child terms with annotated genes: Cellular respiration > oxidative phosphorylation > alternative NAD(P)H dehydrogenase activities > type-II NAD(P)H dehydrogenase activities (11); Cellular respiration > oxidative phosphorylation > alternative NAD(P)H dehydrogenase activities > alternative oxidase (AOx) (9); Cellular respiration > oxidative phosphorylation > alternative NAD(P)H dehydrogenase activities > mitochondrial uncoupling protein (PUMP) (6)
